Organism: Tuber melanosporum Mel28. Proteins placed by automatic annotation (unreviewed entries).

Sub-pathway: 5-amino-1-(5-phospho-D-ribosyl)imidazole-4-carboxamide from 5-amino-1-(5-phospho-D-ribosyl)imidazole-4-carboxylate
Step 2 of 2: adenylosuccinate lyase (EC 4.3.2.2). Genes: GSTUM_00000346001 (D5G579), GSTUM_00000611001 (D5GC72)
  N(6)-(1,2-dicarboxyethyl)-AMP = fumarate + AMP [RHEA:16853]
  (2S)-2-[5-amino-1-(5-phospho-beta-D-ribosyl)imidazole-4-carboxamido]succinate = 5-amino-1-(5-phospho-beta-D-ribosyl)imidazole-4-carboxamide + fumarate [RHEA:23920]

Sub-pathway: N(1)-(5-phospho-D-ribosyl)glycinamide from 5-phospho-alpha-D-ribose 1-diphosphate
Step 1 of 2: amidophosphoribosyltransferase (EC 2.4.2.14). Genes: GSTUM_00012207001 (D5GQ58)
  5-phospho-beta-D-ribosylamine + L-glutamate + diphosphate = 5-phospho-alpha-D-ribose 1-diphosphate + L-glutamine + H2O [RHEA:14905]

Sub-pathway: N(2)-formyl-N(1)-(5-phospho-D-ribosyl)glycinamide from N(1)-(5-phospho-D-ribosyl)glycinamide (10-formyl THF route)
Step 1 of 1: phosphoribosylglycinamide formyltransferase 1 (EC 2.1.2.2). Genes: GSTUM_00010660001 (D5GMD5)
  N(1)-(5-phospho-beta-D-ribosyl)glycinamide + (6R)-10-formyltetrahydrofolate = N(2)-formyl-N(1)-(5-phospho-beta-D-ribosyl)glycinamide + (6S)-5,6,7,8-tetrahydrofolate + H(+) [RHEA:15053]

Sub-pathway: 5-amino-1-(5-phospho-D-ribosyl)imidazole from N(2)-formyl-N(1)-(5-phospho-D-ribosyl)glycinamide
Step 1 of 2: phosphoribosylformylglycinamidine synthase (EC 6.3.5.3). Genes: GSTUM_00006998001 (D5GFN5)
  N(2)-formyl-N(1)-(5-phospho-beta-D-ribosyl)glycinamide + L-glutamine + ATP + H2O = 2-formamido-N(1)-(5-O-phospho-beta-D-ribosyl)acetamidine + L-glutamate + ADP + phosphate + H(+) [RHEA:17129]
Step 2 of 2: phosphoribosylformylglycinamidine cyclo-ligase (EC 6.3.3.1). Genes: GSTUM_00009084001 (D5GJN2)
  2-formamido-N(1)-(5-O-phospho-beta-D-ribosyl)acetamidine + ATP = 5-amino-1-(5-phospho-beta-D-ribosyl)imidazole + ADP + phosphate + H(+) [RHEA:23032]

Not placed at a step:
Other members. Genes: GSTUM_00003826001 (D5G3W2), GSTUM_00002925001 (D5G882), GSTUM_00007995001 (D5GHQ6), GSTUM_00009083001 (D5GJN1)

Pathway: IMP biosynthesis via de novo pathway (purine metabolism) in Tuber melanosporum Mel28.
